IMP biosynthesis via salvage pathway in Nocardiopsis metallicus

Class: Purine metabolism. Proteins placed by automatic annotation (unreviewed entries).

Sub-pathway: IMP from hypoxanthine
Step 1 of 1: hypoxanthine phosphoribosyltransferase (EC 2.4.2.8). Genes: HNR07_005737 (A0A840WC44)
  IMP + diphosphate = hypoxanthine + 5-phospho-alpha-D-ribose 1-diphosphate [RHEA:17973]
  GMP + diphosphate = guanine + 5-phospho-alpha-D-ribose 1-diphosphate [RHEA:25424]
